A KEGG organism pathway
Organism: Mycobacterium xenopi (Prokaryotes > Bacteria > Actinomycetota > Mycobacterium)
The steps and any description are KEGG's general ones. This genome's genes are matched to them by orthology.

Reaction sequence 1:
(1) Cob(II)yrinate a,c diamide => Adenosyl cobyrinate a,c diamide. 2 ATP + 2 Cob(II)yrinate a,c diamide + [Reduced NADPH---hemoprotein reductase] <=> 2 Triphosphate + 2 Adenosyl cobyrinate a,c diamide + [Oxidized NADPH---hemoprotein reductase] (R12184, EC 2.5.1.17). Catalysed by cob(I)alamin adenosyltransferase: MYXE_16400; cob(I)alamin adenosyltransferase: cobO (MYXE_32390).
(2) Adenosyl cobyrinate a,c diamide => Adenosyl cobyrinate hexaamide. Adenosyl cobyrinate a,c diamide + 4 L-Glutamine + 4 ATP + 4 H2O <=> Adenosyl cobyrinate hexaamide + 4 L-Glutamate + 4 Orthophosphate + 4 ADP (R05225, EC 6.3.5.10). Catalysed by adenosylcobyric acid synthase: cobQ (MYXE_32560).
(3) Adenosyl cobyrinate hexaamide => Adenosyl cobinamide. ATP + Adenosyl cobyrinate hexaamide + (R)-1-Aminopropan-2-ol <=> ADP + Orthophosphate + Adenosyl cobinamide (R07302, EC 6.3.1.10). Catalysed by adenosylcobinamide-phosphate synthase: cobD (MYXE_20840).
(4) Adenosyl cobinamide => Adenosyl cobinamide phosphate. Adenosyl cobinamide + ATP <=> Adenosyl cobinamide phosphate + ADP (R05221, EC 2.7.1.156). Catalysed by adenosylcobinamide kinase / adenosylcobinamide-phosphate guanylyltransferase: cobU (MYXE_21410). Alternatively: Adenosyl cobinamide + GTP <=> Adenosyl cobinamide phosphate + GDP (R06558, EC 2.7.1.156). Catalysed by adenosylcobinamide kinase / adenosylcobinamide-phosphate guanylyltransferase: cobU.
  Alternative to steps 3-4: Adenosyl cobyrinate hexaamide => Adenosyl cobinamide phosphate. Adenosyl cobyrinate hexaamide + D-1-Aminopropan-2-ol O-phosphate + ATP <=> Adenosyl cobinamide phosphate + ADP + Orthophosphate (R06529, EC 6.3.1.10). Catalysed by adenosylcobinamide-phosphate synthase: cobD.
(5) Adenosyl cobinamide phosphate => Adenosine-GDP-cobinamide. Adenosyl cobinamide phosphate + GTP <=> Adenosine-GDP-cobinamide + Diphosphate (R05222, EC 2.7.7.62). Catalysed by adenosylcobinamide kinase / adenosylcobinamide-phosphate guanylyltransferase: cobU.
(6) New starting compound: Dimethylbenzimidazole => N1-(5-Phospho-alpha-D-ribosyl)-5,6-dimethylbenzimidazole. Nicotinate D-ribonucleotide + Dimethylbenzimidazole <=> Nicotinate + N1-(5-Phospho-alpha-D-ribosyl)-5,6-dimethylbenzimidazole + H+ (R04148, EC 2.4.2.21). Catalysed by nicotinate-nucleotide--dimethylbenzimidazole phosphoribosyltransferase: cobT (MYXE_21400).
(7) N1-(5-Phospho-alpha-D-ribosyl)-5,6-dimethylbenzimidazole => alpha-Ribazole. N1-(5-Phospho-alpha-D-ribosyl)-5,6-dimethylbenzimidazole + H2O <=> alpha-Ribazole + Orthophosphate (R04594, EC 3.1.3.73). Catalysed by ribonuclease H / adenosylcobalamin/alpha-ribazole phosphatase: MYXE_20930.
(8) Adenosine-GDP-cobinamide + alpha-Ribazole => Cobamide coenzyme. Cobamide coenzyme + GMP <=> Adenosine-GDP-cobinamide + alpha-Ribazole (R05223, EC 2.7.8.26). Catalysed by adenosylcobinamide-GDP ribazoletransferase: cobS (MYXE_21390).

Reaction sequence 2:
(1) L-Glutamyl-tRNA(Glu) => (S)-4-Amino-5-oxopentanoate. L-Glutamyl-tRNA(Glu) + NADPH + H+ <=> (S)-4-Amino-5-oxopentanoate + tRNA(Glu) + NADP+ (R04109, EC 1.2.1.70). Catalysed by glutamyl-tRNA reductase: hemA_1 (MYXE_12130), hemA_2 (MYXE_42100).
(2) (S)-4-Amino-5-oxopentanoate => 5-Aminolevulinate. 5-Aminolevulinate <=> (S)-4-Amino-5-oxopentanoate (R02272, EC 5.4.3.8). Catalysed by glutamate-1-semialdehyde 2,1-aminomutase: hemL (MYXE_41900).
(3) 5-Aminolevulinate => Porphobilinogen. 2 5-Aminolevulinate <=> Porphobilinogen + 2 H2O (R00036, EC 4.2.1.24). Catalysed by porphobilinogen synthase: hemB (MYXE_42070).
(4) Porphobilinogen => Hydroxymethylbilane. 4 Porphobilinogen + H2O <=> Hydroxymethylbilane + 4 Ammonia (R00084, EC 2.5.1.61). Catalysed by hydroxymethylbilane synthase: hemC (MYXE_42090).
(5) Hydroxymethylbilane => Uroporphyrinogen III. Hydroxymethylbilane <=> Uroporphyrinogen III + H2O (R03165, EC 4.2.1.75). Catalysed by uroporphyrinogen-III synthase: MYXE_46070; uroporphyrinogen III methyltransferase / synthase: hemD (MYXE_42080).
(6) Uroporphyrinogen III => Coproporphyrinogen III. Uroporphyrinogen III <=> Coproporphyrinogen III + 4 CO2 (R03197, EC 4.1.1.37). Catalysed by uroporphyrinogen decarboxylase: hemE (MYXE_30940).
(7) Coproporphyrinogen III => Coproporphyrin III. Coproporphyrinogen III + 3 Oxygen <=> Coproporphyrin III + 3 Hydrogen peroxide (R04178, EC 1.3.3.15). Catalysed by protoporphyrinogen/coproporphyrinogen III oxidase: MYXE_30930.
(8) Coproporphyrin III => Fe-coproporphyrin III. Fe-coproporphyrin III + 2 H+ <=> Coproporphyrin III + Fe2+ (R11329, EC 4.99.1.9). Catalysed by protoporphyrin/coproporphyrin ferrochelatase: MYXE_28420.
(9) Fe-coproporphyrin III => Heme. Fe-coproporphyrin III + 2 Hydrogen peroxide <=> Heme + 2 CO2 + 4 H2O (R11522, EC 1.3.98.5). Catalysed by hydrogen peroxide-dependent heme synthase: MYXE_30920.

Reaction sequence 3:
(1) Uroporphyrinogen III => Precorrin 2. 2 S-Adenosyl-L-methionine + Uroporphyrinogen III <=> 2 S-Adenosyl-L-homocysteine + Precorrin 2 (R03194, EC 2.1.1.107). Catalysed by uroporphyrin-III C-methyltransferase: MYXE_32360; uroporphyrinogen III methyltransferase / synthase: hemD.
(2) Precorrin 2 => Precorrin 3A. S-Adenosyl-L-methionine + Precorrin 2 <=> S-Adenosyl-L-homocysteine + Precorrin 3A + H+ (R03948, EC 2.1.1.130). Catalysed by precorrin-2 C20-methyltransferase / precorrin-3B C17-methyltransferase: cobIJ (MYXE_23480).
(3) Precorrin 3A => Precorrin 3B. Precorrin 3A + Oxygen + NADH + H+ <=> Precorrin 3B + NAD+ + H2O (R05217, EC 1.14.13.83). Catalysed by precorrin-3B synthase: MYXE_23500.
(4) Precorrin 3B => Precorrin 4. S-Adenosyl-L-methionine + Precorrin 3B <=> S-Adenosyl-L-homocysteine + Precorrin 4 (R05180, EC 2.1.1.131). Catalysed by precorrin-2 C20-methyltransferase / precorrin-3B C17-methyltransferase: cobIJ.
(5) Precorrin 4 => Precorrin 5. S-Adenosyl-L-methionine + Precorrin 4 <=> S-Adenosyl-L-homocysteine + Precorrin 5 (R05181, EC 2.1.1.133). Catalysed by precorrin-4/cobalt-precorrin-4 C11-methyltransferase: cobM (MYXE_23440).
(6) Precorrin 5 => Precorrin 6X. Precorrin 6X + Acetate + S-Adenosyl-L-homocysteine <=> Precorrin 5 + S-Adenosyl-L-methionine + H2O (R05219, EC 2.1.1.152). Catalysed by precorrin-6A synthase: cobF (MYXE_12410).
(7) Precorrin 6X => Precorrin 6Y. Precorrin 6Y + NADP+ <=> Precorrin 6X + NADPH + H+ (R05150, EC 1.3.1.54). Catalysed by precorrin-6A/cobalt-precorrin-6A reductase: cobK (MYXE_23450).
(8) Precorrin 6Y => Precorrin 8X. 2 S-Adenosyl-L-methionine + Precorrin 6Y <=> 2 S-Adenosyl-L-homocysteine + Precorrin 8X + CO2 (R05149, EC 2.1.1.132). Catalysed by precorrin-6B C5,15-methyltransferase / cobalt-precorrin-6B C5,C15-methyltransferase: cobL (MYXE_23430).
(9) Precorrin 8X <=> Hydrogenobyrinate (R05177, EC 5.4.99.61). Catalysed by precorrin-8X/cobalt-precorrin-8 methylmutase: cobH (MYXE_23490).
(10) Hydrogenobyrinate => Hydrogenobyrinate a,c diamide. Hydrogenobyrinate + 2 L-Glutamine + 2 ATP + 2 H2O <=> Hydrogenobyrinate a,c diamide + 2 Orthophosphate + 2 L-Glutamate + 2 ADP (R05224, EC 6.3.5.9). Catalysed by cobyrinic acid a,c-diamide synthase: cobB_3 (MYXE_32380).
(11) Hydrogenobyrinate a,c diamide => Cob(II)yrinate a,c diamide. Hydrogenobyrinate a,c diamide + Cobalt ion + ATP + H2O <=> Cob(II)yrinate a,c diamide + Orthophosphate + ADP + H+ (R05227, EC 6.6.1.2). Catalysed by cobaltochelatase CobN: cobN (MYXE_23560).

Reaction sequence 4 (genes listed for only part of it):
(1) L-Glutamate => L-Glutamyl-tRNA(Glu). tRNA(Glu) + L-Glutamate + ATP <=> L-Glutamyl-tRNA(Glu) + Diphosphate + AMP (R05578, EC 6.1.1.17). Catalysed by glutamyl-tRNA synthetase: gltX (MYXE_33870).
(2) L-Glutamyl-tRNA(Glu) => (S)-4-Amino-5-oxopentanoate. Reaction R04109 (hemA_1, hemA_2), as in step 1 of reaction sequence 2.
(3) (S)-4-Amino-5-oxopentanoate => 5-Aminolevulinate. Reaction R02272 (hemL), as in step 2 of reaction sequence 2.
(4) 5-Aminolevulinate => Porphobilinogen. Reaction R00036 (hemB), as in step 3 of reaction sequence 2.
(5) Porphobilinogen => Hydroxymethylbilane. Reaction R00084 (hemC), as in step 4 of reaction sequence 2.
(6) Hydroxymethylbilane => Uroporphyrinogen III. Reaction R03165 (MYXE_46070, hemD), as in step 5 of reaction sequence 2.
(7) Uroporphyrinogen III => Coproporphyrinogen III. Reaction R03197 (hemE), as in step 6 of reaction sequence 2.
(8) Coproporphyrinogen III => Protoporphyrinogen IX. Reaction R03220 or R06895. No gene is listed for this step.
(9) Protoporphyrinogen IX => Protoporphyrin. Protoporphyrinogen IX + 3 Oxygen <=> Protoporphyrin + 3 Hydrogen peroxide (R03222, EC 1.3.3.4). Catalysed by protoporphyrinogen/coproporphyrinogen III oxidase: MYXE_30930.
(10) Protoporphyrin => Heme. Protoporphyrin + Fe2+ <=> Heme + 2 H+ (R00310, EC 4.98.1.1). Catalysed by protoporphyrin/coproporphyrin ferrochelatase: MYXE_28420.

Further reactions:
  Precorrin 2 => Sirohydrochlorin. Precorrin 2 + NAD+ <=> Sirohydrochlorin + NADH + H+ (R03947, EC 1.3.1.76). Catalysed by precorrin-2 dehydrogenase: MYXE_32370.
  Cobalt-sirohydrochlorin => Cobalt-factor III. Cobalt-sirohydrochlorin + S-Adenosyl-L-methionine <=> Cobalt-factor III + S-Adenosyl-L-homocysteine (R05808, EC 2.1.1.151). Catalysed by precorrin-2 C20-methyltransferase / precorrin-3B C17-methyltransferase: cobIJ.
  Cobalt-precorrin 4 => Cobalt-precorrin 5A. Cobalt-precorrin 4 + S-Adenosyl-L-methionine <=> Cobalt-precorrin 5A + S-Adenosyl-L-homocysteine (R05810, EC 2.1.1.271). Catalysed by precorrin-4/cobalt-precorrin-4 C11-methyltransferase: cobM.
  Cobalt-precorrin 6 => Cobalt-dihydro-precorrin 6. Cobalt-precorrin 6 + NADH + H+ <=> Cobalt-dihydro-precorrin 6 + NAD+ (R05812, EC 1.3.1.106). Catalysed by precorrin-6A/cobalt-precorrin-6A reductase: cobK.
  Cobalt-dihydro-precorrin 6 => Cobalt-precorrin 7. Cobalt-dihydro-precorrin 6 + S-Adenosyl-L-methionine <=> Cobalt-precorrin 7 + S-Adenosyl-L-homocysteine + CO2 (R07774, EC 2.1.1.196). Catalysed by precorrin-6B C5,15-methyltransferase / cobalt-precorrin-6B C5,C15-methyltransferase: cobL.
  Cobalt-precorrin 7 => Cobalt-precorrin 8. Cobalt-precorrin 7 + S-Adenosyl-L-methionine <=> Cobalt-precorrin 8 + S-Adenosyl-L-homocysteine (R07775, EC 2.1.1.289). Catalysed by precorrin-6B C5,15-methyltransferase / cobalt-precorrin-6B C5,C15-methyltransferase: cobL.
  Cobalt-precorrin 8 <=> Cobyrinate (R05814, EC 5.4.99.60). Catalysed by precorrin-8X/cobalt-precorrin-8 methylmutase: cobH.
  Cobyrinate => Cob(II)yrinate a,c diamide. Cobyrinate + 2 L-Glutamine + 2 ATP + 2 H2O <=> Cob(II)yrinate a,c diamide + 2 L-Glutamate + 2 ADP + 2 Orthophosphate (R05815, EC 6.3.5.11). Catalysed by cobyrinic acid a,c-diamide synthase: cobB_3.
  Cob(I)yrinate a,c diamide => Adenosyl cobyrinate a,c diamide. Cob(I)yrinate a,c diamide + ATP <=> Adenosyl cobyrinate a,c diamide + Triphosphate (R05220, EC 2.5.1.17). Catalysed by cob(I)alamin adenosyltransferase: MYXE_16400; cob(I)alamin adenosyltransferase: cobO.
  Uroporphyrinogen I => Coproporphyrinogen I. Uroporphyrinogen I <=> Coproporphyrinogen I + 4 CO2 (R04972, EC 4.1.1.37). Catalysed by uroporphyrinogen decarboxylase: hemE.
  Protoporphyrin => Magnesium protoporphyrin. ATP + Protoporphyrin + Magnesium cation + H2O <=> ADP + Orthophosphate + Magnesium protoporphyrin + 2 H+ (R03877, EC 6.6.1.1). Catalysed by magnesium chelatase subunit D: MYXE_32410; magnesium chelatase subunit I: MYXE_12610.
  Fe2+ => Fe3+. Oxygen + 4 Fe2+ + 4 H+ <=> 4 Fe3+ + 2 H2O (R00078, EC 1.16.3.1). Catalysed by bacterioferritin: bfr (MYXE_25260); bacterioferritin B: bfrB_1 (MYXE_00750), bfrB_2 (MYXE_29130); multicopper oxidase: mmcO (MYXE_22460).
  Biliverdin => Bilirubin. Bilirubin + Oxidised coenzyme F420-(gamma-Glu)n <=> Biliverdin + Reduced coenzyme F420-(gamma-Glu)n (R12481, EC 1.3.98.-). Catalysed by F420H(2)-dependent biliverdin reductase: MYXE_23410.
  Heme => Heme O. Heme + H2O + trans,trans-Farnesyl diphosphate <=> Heme O + Diphosphate (R07411, EC 2.5.1.141). Catalysed by heme o synthase: ctaB_1 (MYXE_12160), ctaB_2 (MYXE_28800).
  Heme O => Heme A. Heme O + H2O + 2 Acceptor <=> Heme A + 2 Reduced acceptor (R07412, EC 1.17.99.9). Catalysed by heme a synthase: MYXE_28720.
  Cob(I)alamin => Cobamide coenzyme. ATP + Cob(I)alamin <=> Triphosphate + Cobamide coenzyme (R01492, EC 2.5.1.17). Catalysed by cob(I)alamin adenosyltransferase: MYXE_16400; cob(I)alamin adenosyltransferase: cobO.
  Cobinamide => Adenosyl cobinamide. ATP + Cobinamide <=> Triphosphate + Adenosyl cobinamide (R07268, EC 2.5.1.17). Catalysed by cob(I)alamin adenosyltransferase: MYXE_16400; cob(I)alamin adenosyltransferase: cobO.

The pathway described above: Porphyrin metabolism - Mycobacterium xenopi
KEGG pathway mxe00860
Class: Metabolism > Metabolism of cofactors and vitamins

Modules complete in this genome:
  Cobalamin biosynthesis, cobyrinate a,c-diamide => cobalamin (M00122)
  Heme biosynthesis, bacteria, glutamyl-tRNA => coproporphyrin III => heme (M00926)
